Organism: Geosporobacter ferrireducens IRF9, genome GCF_001750685.1 (Clostridia); 13 of 18 orthologous groups of one pathway present.

- Pgi, Glucose-6-phosphate isomerase (COG0166; EC 5.3.1.9): Gferi_RS23075 (WP_069980482.1, 447 aa)
  alpha-D-glucose 6-phosphate = beta-D-fructose 6-phosphate
- OxdD, Oxalate decarboxylase/archaeal phosphoglucose isomerase (COG2140; EC 5.3.1.9): Gferi_RS19120 (WP_069979309.1, 258 aa), Gferi_RS19125 (WP_069979311.1, 179 aa)
  alpha-D-glucose 6-phosphate = beta-D-fructose 6-phosphate
- PfkA, 6-phosphofructokinase, ATP- or PPi-dependent (COG0205; EC 2.7.1.11;EC 2.7.1.90): Gferi_RS19770 (WP_069979556.1, 409 aa), Gferi_RS20960 (WP_069979973.1, 320 aa)
  beta-D-fructose 6-phosphate + ATP = beta-D-fructose 1,6-bisphosphate + ADP + H(+); beta-D-fructose 6-phosphate + diphosphate = beta-D-fructose 1,6-bisphosphate + phosphate + H(+)
- RbsK, 6-phosphofructokinase, ribokinase family (COG0524; EC 2.7.1.11): Gferi_RS05855 (WP_069974690.1, 363 aa), Gferi_RS08685 (WP_069975562.1, 340 aa), Gferi_RS08775 (WP_069975596.1, 294 aa), Gferi_RS09760 (WP_069981372.1, 297 aa), Gferi_RS14735 (WP_069977792.1, 315 aa), Gferi_RS17880 (WP_069978900.1, 340 aa)
  beta-D-fructose 6-phosphate + ATP = beta-D-fructose 1,6-bisphosphate + ADP + H(+)
- Fba, Fructose bisphosphate aldolase, class II (COG0191; EC 4.1.2.13): Gferi_RS22620 (WP_069980398.1, 275 aa), Gferi_RS24020 (WP_069980650.1, 309 aa), Gferi_RS25030 (WP_069980836.1, 285 aa)
  beta-D-fructose 1,6-bisphosphate = D-glyceraldehyde 3-phosphate + dihydroxyacetone phosphate
- FbaB, Fructose bisphosphate aldolase, class IA (COG1830; EC 4.1.2.13): Gferi_RS19730 (WP_069979540.1, 290 aa)
  beta-D-fructose 1,6-bisphosphate = D-glyceraldehyde 3-phosphate + dihydroxyacetone phosphate
- TpiA, Triosephosphate isomerase (COG0149; EC 5.3.1.1): Gferi_RS18065 (WP_069978966.1, 257 aa), Gferi_RS24470 (WP_069980736.1, 248 aa)
  D-glyceraldehyde 3-phosphate = dihydroxyacetone phosphate
- GapA, Glyceraldehyde-3-phosphate dehydrogenase (COG0057; EC 1.2.1.12): Gferi_RS24460 (WP_069980734.1, 337 aa)
  D-glyceraldehyde 3-phosphate + phosphate + NAD(+) = (2R)-3-phospho-glyceroyl phosphate + NADH + H(+)
- Pgk, 3-phosphoglycerate kinase (COG0126; EC 2.7.2.3): Gferi_RS24465 (WP_069980735.1, 397 aa)
  (2R)-3-phosphoglycerate + ATP = (2R)-3-phospho-glyceroyl phosphate + ADP
- GpmI, Phosphoglycerate mutase, BPG-independent (COG0696; EC 5.4.2.12): Gferi_RS20260 (WP_069979737.1, 519 aa)
  (2R)-2-phosphoglycerate = (2R)-3-phosphoglycerate
- ApgM, Phosphoglycerate mutase, BPG-independent, archaeal type (COG3635; EC 5.4.2.12): Gferi_RS18715 (WP_069979148.1, 405 aa)
  (2R)-2-phosphoglycerate = (2R)-3-phosphoglycerate
- Eno, Enolase (COG0148; EC 4.2.1.11): Gferi_RS24475 (WP_069980737.1, 430 aa)
  (2R)-2-phosphoglycerate = phosphoenolpyruvate + H2O
- PykF, Pyruvate kinase (COG0469; EC 2.7.1.40): Gferi_RS20965 (WP_069979977.1, 585 aa)
  pyruvate + ATP = phosphoenolpyruvate + ADP + H(+)
Not found in this genome: Glk (COG0837), Hxk (COG5026), Pfk2 (COG4809), Fba1 (COG3588), GpmA (COG0588)

Pathway or system: Glycolysis.
